Glycine biosynthesis in Lacibacter sediminis

Class: Amino-acid biosynthesis. Proteins placed by automatic annotation (unreviewed entries).

Sub-pathway: glycine from L-serine
Step 1 of 1: glycine hydroxymethyltransferase (EC 2.1.2.1). Genes: glyA (H4075_05425, A0A7G5XJJ0)
  (6R)-5,10-methylene-5,6,7,8-tetrahydrofolate + glycine + H2O = (6S)-5,6,7,8-tetrahydrofolate + L-serine [RHEA:15481]
